Sucrose metabolism in Populus trichocarpa

Class: Glycan biosynthesis. Proteins placed by automatic annotation (unreviewed entries).

Other members. Genes: POPTR_019G085800 (B9IQL2), SUT1 (E9L7U9), POPTR_013G115200 (U5FSX0), POPTR_002G106900 (A0A2K2BGW3)
